Organism: Solanum lycopersicum
Source: MapMan bin assignment (MapMan store resource 539)

Genes assigned to this bin (4):
LOC101251644 LOC101255606 LOC101266192 LOC101266957

MapMan bin: Cytoskeleton organisation > endoplasmic reticulum-cytoskeleton-plasma membrane interface > contact site modulator (VST)
Identifier: 20.7.3
Parent bin: Cytoskeleton organisation > endoplasmic reticulum-cytoskeleton-plasma membrane interface
